MapMan bin: Photosynthesis > photophosphorylation > cytochrome b6/f complex > assembly > assembly factor (DAC)
Species: Durio zibethinus
Database: MapMan bin assignment (PLAZA 5.0)
Identifier: 1.1.2.9.6
Parent bin: Photosynthesis > photophosphorylation > cytochrome b6/f complex > assembly

Genes assigned to this bin (1):
- Duzib068G0088
